NAD Metabolism in Streptosporangium roseum DSM 43021
Subsystem of EMBL GEMs Streptosporangium roseum DSM 43021, a genome-scale metabolic model of Streptosporangium roseum DSM 43021. It holds 4 reactions and 3 genes.
The model file names no subsystems; reactions are grouped by the subsystem or pathway that their identifiers have in BiGG, VMH, KEGG or MetaCyc, so a group may be only a fragment of its pathway.

- ATP + Deamino-NAD+ + L-Glutamine + H2O -> AMP + L-Glutamate + H+ + NAD+ + Diphosphate in the cytosol. Nicotinate-mononucleotide adenylyltransferase (EC 6.3.5.1), encoded by WP_012890285.1 or WP_052317188.1.
- H2O + NMN -> Phosphate + N Ribosylnicotinamide C11H15N2O5 in the cytosol. Nicotinamide ribonucleotide phosphohydrolase (EC 3.1.3.5), encoded by WP_081453002.1.
- ATP + Nicotinate D-ribonucleoside -> ADP + H+ + Nicotinate D-ribonucleotide in the cytosol. Nicotinate D-ribonucleotide synthase (ATP) (EC 2.7.1.173), encoded by WP_081453002.1.
- H2O + Nicotinate D-ribonucleotide -> Phosphate + Nicotinate D-ribonucleoside in the cytosol. 5'-nucleotidase (EC 3.1.3.5), no gene assigned.

Genes: WP_012890285.1, WP_052317188.1, WP_081453002.1